LPS lipid A biosynthesis in Campylobacter avium LMG 24591

Class: Bacterial outer membrane biogenesis. Proteins placed by automatic annotation (unreviewed entries).

Member: UDP-N-acetylglucosamine diphosphorylase (EC 2.7.7.23); glucosamine-1-phosphate N-acetyltransferase (EC 2.3.1.157). Genes: glmU (CAV_0940, A0A222MXN2)
  N-acetyl-alpha-D-glucosamine 1-phosphate + UTP + H(+) = UDP-N-acetyl-alpha-D-glucosamine + diphosphate [RHEA:13509]
  alpha-D-glucosamine 1-phosphate + acetyl-CoA = N-acetyl-alpha-D-glucosamine 1-phosphate + CoA + H(+) [RHEA:13725]
Member: UDP-3-O-(3-hydroxymyristoyl)glucosamine N-acyltransferase (EC 2.3.1.191). Genes: lpxD (CAV_0941, A0A222MYG3)
  a UDP-3-O-[(3R)-3-hydroxyacyl]-alpha-D-glucosamine + a (3R)-hydroxyacyl-[ACP] = a UDP-2-N,3-O-bis[(3R)-3-hydroxyacyl]-alpha-D-glucosamine + holo-[ACP] + H(+) [RHEA:53836]
